A KEGG organism pathway
Organism: Myroides profundi (Prokaryotes > Bacteria > Bacteroidota > Myroides)
The steps and any description are KEGG's general ones. This genome's genes are matched to them by orthology.

Reactions:
- L-Selenocysteine => L-Alanine + Hydrogen selenide. L-Selenocysteine + Reduced acceptor <=> Hydrogen selenide + L-Alanine + Acceptor (R03599, EC 4.4.1.16). Catalysed by cysteine desulfurase / selenocysteine lyase: MPR_0046.
- Selenate => Adenylyl selenate. ATP + Selenate <=> Diphosphate + Adenylyl selenate (R04929, EC 2.7.7.4). Catalysed by sulfate adenylyltransferase subunit 1: MPR_1884; sulfate adenylyltransferase subunit 2: MPR_1885.
- Selenohomocysteine => L-Selenomethionine. Selenohomocysteine + 5-Methyltetrahydropteroyltri-L-glutamate <=> L-Selenomethionine + Tetrahydropteroyltri-L-glutamate (R09365, EC 2.1.1.13, 2.1.1.14). Catalysed by 5-methyltetrahydrofolate--homocysteine methyltransferase: MPR_0302; 5-methyltetrahydropteroyltriglutamate--homocysteine methyltransferase: MPR_2711.
- L-Selenomethionine => Selenomethionyl-tRNA(Met). ATP + L-Selenomethionine + tRNA(Met) <=> AMP + Diphosphate + Selenomethionyl-tRNA(Met) (R04773, EC 6.1.1.10). Catalysed by methionyl-tRNA synthetase: MPR_0181.
- Selenite => Hydrogen selenide. Hydrogen selenide + 3 NADP+ + 3 H2O <=> Selenite + 3 NADPH + 5 H+ (R03596, EC 1.8.1.9). Catalysed by thioredoxin reductase (NADPH): MPR_1000, MPR_3424.
- Methylselenic acid => Methaneselenol. 2 NADPH + 2 H+ + Methylselenic acid <=> 2 NADP+ + 2 H2O + Methaneselenol (R09372, EC 1.8.1.9). Catalysed by thioredoxin reductase (NADPH): MPR_1000, MPR_3424.

Name of this pathway: Selenocompound metabolism - Myroides profundi
KEGG pathway mpw00450
Class: Metabolism > Metabolism of other amino acids
